EMBL GEMs Lactobacillus xiangfangensis LMG 26013: Glycolysis / Gluconeogenesis
Organism: Lactobacillus xiangfangensis LMG 26013
19 reactions and 27 genes.
The model file names no subsystems; reactions are grouped by the subsystem or pathway that their identifiers have in BiGG, VMH, KEGG or MetaCyc, so a group may be only a fragment of its pathway.

reaction | equation | compartment | EC | gene rule | PMID
Alcohol dehydrogenase (ethanol, NADP) | Ethanol + NADP+ ⇌ Acetaldehyde + H+ + NADPH | cytosol | 1.1.1.1, 1.1.1.184, 1.1.1.2 | WP_057707163.1 | -
Enolase | D-Glycerate 2-phosphate ⇌ H2O + Phosphoenolpyruvate | cytosol | 4.2.1.11 | WP_057706814.1 | -
Pyruvate kinase | ADP + H+ + Phosphoenolpyruvate → ATP + Pyruvate | cytosol | 2.7.1.40 | WP_057707215.1 | -
L-lactate dehydrogenase | L-Lactate + NAD+ ⇌ H+ + NADH + Pyruvate | cytosol | 1.1.1.27 | WP_057705302.1 or WP_057706577.1 | -
Pyruvate dehydrogenase | CoA + NAD+ + Pyruvate → Acetyl-CoA + CO2 + NADH | cytosol | 2.3.1.12 | (WP_003639044.1 and WP_057706651.1 and WP_057706652.1) or (WP_003639044.1 and WP_057706651.1 and WP_057706652.1 and WP_057706653.1) | -
Phosphoenolpyruvate synthase | ATP + H2O + Pyruvate → AMP + 2 H+ + Phosphoenolpyruvate + Phosphate | cytosol | 2.7.9.2 | WP_057705960.1 | -
Glycine-cleavage complex | NAD+ + Dihydrolipolprotein → H+ + NADH + Lipoylprotein | cytosol | 1.8.1.4 | WP_057706651.1 | -
Phosphoglycerate mutase | D-Glycerate 2-phosphate ⇌ 3-Phospho-D-glycerate | cytosol | 5.4.2.12 | WP_057705129.1 or WP_057705130.1 or WP_057705627.1 or WP_057705697.1 or WP_057706664.1 or WP_057706733.1 or WP_057707119.1 | -
Phosphoglycerate kinase | 3-Phospho-D-glycerate + ATP ⇌ 3-Phospho-D-glyceroyl phosphate + ADP | cytosol | 2.7.2.3 | WP_057706816.1 | -
Glyceraldehyde-3-phosphate dehydrogenase | Glyceraldehyde 3-phosphate + NAD+ + Phosphate ⇌ 3-Phospho-D-glyceroyl phosphate + H+ + NADH | cytosol | 1.2.1.59 | WP_057706817.1 | -
Fructose-bisphosphate aldolase | D-Fructose 1,6-bisphosphate ⇌ Dihydroxyacetone phosphate + Glyceraldehyde 3-phosphate | cytosol | 4.1.2.13 | WP_057706408.1 | -
Triose-phosphate isomerase | Dihydroxyacetone phosphate ⇌ Glyceraldehyde 3-phosphate | cytosol | 5.3.1.1 | WP_057706815.1 or WP_057706816.1 | -
Glucose-6-phosphate phosphatase | D-Glucose 6-phosphate + H2O → D-Glucose + Phosphate | cytosol | 3.1.3.9 | WP_057706488.1 | -
Hexokinase (D-glucose:ATP) | ATP + D-Glucose → ADP + D-Glucose 6-phosphate + H+ | cytosol | 2.7.1.2 | WP_057705614.1 or WP_057706983.1 | -
Glucose-6-phosphate isomerase | D-Glucose 6-phosphate ⇌ D-Fructose 6-phosphate | cytosol | 5.3.1.9 | WP_057707822.1 | -
Phosphofructokinase | ATP + D-Fructose 6-phosphate → ADP + D-Fructose 1,6-bisphosphate + H+ | cytosol | 2.7.1.11 | WP_057707216.1 | -
Glycogen phosphorylase | Glycogen + Phosphate → D-Glucose 1-phosphate | cytosol | - | - | -
Glucose-1-phosphate adenylyltransferase | ATP + D-Glucose 1-phosphate + H+ → ADPglucose + Diphosphate | cytosol | 2.7.7.27 | WP_057706839.1 | -
Glycogen synthase (ADPGlc) | ADPglucose → ADP + Glycogen + H+ | cytosol | 2.4.1.21 | - | -